EMBL GEMs Corynebacterium frankenforstense DSM 45800 ST18: Exchange and demand reactions
Organism: Corynebacterium frankenforstense DSM 45800 ST18
117 reactions.

Boundary reactions, extracellular space, both ways: D-Glucose; H2O; H+; 2-Phosphoglycolate; L-Leucine; 3 Hydroxyphenylacetic acid; 3-Oxoadipate; 4-Aminobenzoate; L-Alanine; Chloride; L-alanine-D-glutamate-meso-2,6-diaminoheptanedioate-D-alanine; L-Arabinose; L Arabinitol; 4-Aminobutanoate; Acetaldehyde; Choline; Phosphate; Acetyl-cystine-bimane; Ammonium; 2-Oxoglutarate; L-Malate; L-Asparagine; D-Alanine; L-Glutamine; Glycine; L-Serine; L-Threonine; Allantoin; Cys-Gly; Maltose; Amylose (n=300 repeat units, alpha-1,4-glc); N-Acetyl-D-glucosamine(anhydrous)N-Acetylmuramic acid; Fe3+; L-Aspartate; Arsenite; Arsenate; Potassium; L-Proline; Beta-Alanine; Bimane; Calcium; Citrate; Magnesium; Mn2+; Co2+; Zinc; Succinate; Formate; CO2; Cu2+; O2; L-Glutamate; Cytidine; Diacetyl; Decanoate (n-C10:0); Deoxycytidine; Dodecanoate (n-C12:0); 2-Dehydro-3-deoxy-D-gluconate; Deoxyribose; D-Serine; Ethanolamine; Fe2+; Enterochelin; Fe-enterobactin; Folate; D-Fructose; Fumarate; Sn-Glycero-3-phosphoethanolamine; D-Galactose; D-Gluconate; D-Glutamate; Glycine betaine; Glycogen (n=1500 repeat units) (glc alpha 1,4/6 glc); Guanine; Hydrogen sulfide; Protoheme; Hypoxanthine; Taurine; L-Isoleucine; Lactose; KDO(2)-lipid (A); Maltoheptaose; Melibiose; L-Methionine; Molybdate; Methanesulfonate; Nicotinate; Nitrite; Nitric oxide; Uridine; Undecaprenyl diphosphate galactose-rhamnose-mannose-abequose-acetyl; Octanoate (n-C8:0); (R)-Pantothenate; Propionate (n-C3:0); Phosphonate; Putrescine; Sulfate; Urate; L-Valine; Raffinose; Spermidine; D-Ribose; Salmochelin-S4-Fe-III; Salmochelin-S4; D-Sorbitol; Sulfur; Sucrose; L-tartrate; Thymidine; Uracil; Xanthine; D-Xylose.

Boundary reactions, cytosol, leaves the system: 4-Hydroxy-benzyl alcohol; 5'-deoxyribose; Bis-molybdopterin guanine dinucleotide; Lipoate (protein bound); Siroheme.